proanthocyanidins biosynthesis from flavanols

Organism: Cucumis sativus
Source: CucumberCyc enzyme list, placed on PMN pathways by enzyme name (computationally predicted pathway/genome database)

Identifier: PWY-641
Pathway class: Proanthocyanidin Biosynthesis
Linked pathways: an anthocyanidin -> anthocyanin biosynthesis; (2R,3S,4S)-leucocyanidin -> leucopelargonidin and leucocyanidin biosynthesis; (2R,3S,4S)-leucopelargonidin -> leucopelargonidin and leucocyanidin biosynthesis
Evidence in the reference record: experimental
References: PMID 12376625, 12368498, 11549766, 11283341

Summary (from the reference record of this pathway):
Proanthocyanin biosynthesis occurs in Arabidopsis mainly in the seed coat. Proanthocyanidin is a condensed tannin, or polymeric flavonol.

Reaction steps:
1. a (2R,3S,4S)-leucoanthocyanidin + 2-oxoglutarate + dioxygen => a (4S)- 2,3-dehydroflavan-3,4-diol + succinate + CO2 + H2O (EC 1.14.20.4; RXN-18348)
   enzyme: anthocyanidin synthase, encoded by Cucsa.368520, Cucsa.368530, Cucsa.176410, Cucsa.180170
2. a (4S)- 2,3-dehydroflavan-3,4-diol + H+ => an anthocyanidin with a 3-hydroxy group + H2O (RXN-18349; spontaneous)
3. an anthocyanidin with a 3-hydroxy group + 2 NAD(P)H + H+ => a (2R,3R)-flavan-3-ol + 2 NAD(P)+ (EC 1.3.1.77; RXN-10693)
   no enzyme is linked to this step in the database
4. a (2R,3R)-flavan-3-ol + UDP-α-D-glucose => a (2R,3R)-flavan-3-ol-3'-O-glucoside + UDP + H+ (EC 2.4.1; RXN-17698)
   no enzyme is linked to this step in the database
5. a (2R,3S,4S)-leucoanthocyanidin + NADPH + H+ => a (2R,3S)-flavan-3-ol + NADP+ + H2O (EC 1.17.1.3; RXN-10692)
   no enzyme is linked to this step in the database
6. a (2R,3S)-flavan-3-ol + UDP-α-D-glucose => a (2R,3S)-flavan-3-ol-3'-O-glucoside + UDP + H+ (EC 2.4.1; RXN-17699)
   no enzyme is linked to this step in the database
7. a (2R,3R)-flavan-3-ol-3'-O-glucoside + a (2R,3S)-flavan-3-ol-3'-O-glucoside + dioxygen => a proanthocyanidin + 2 H2O + 2 β-D-glucopyranose (RXN-10691)
   no enzyme is linked to this step in the database
   follows step 4

Genes (4): Cucsa.368520, Cucsa.368530, Cucsa.176410, Cucsa.180170
